Pathway: Nicotinate and nicotinamide metabolism - Candidatus Thiothrix anitrata
KEGG pathway tani00760
Organism: Candidatus Thiothrix anitrata (Prokaryotes > Bacteria > other Gammaproteobacteria > Thiothrix)
The steps and any description are KEGG's general ones. This genome's genes are matched to them by orthology.
Class: Metabolism > Metabolism of cofactors and vitamins

NAD biosynthesis, aspartate => quinolinate => NAD (module M00115, complete in this genome)
1. L-Aspartate => Iminoaspartate. L-Aspartate + Oxygen <=> Iminoaspartate + Hydrogen peroxide (R00481, EC 1.4.3.16). Catalysed by L-aspartate oxidase: nadB (J8380_12350).
2. Iminoaspartate => Quinolinate. Quinolinate + 2 H2O + Orthophosphate <=> Iminoaspartate + Glycerone phosphate (R04292, EC 2.5.1.72). Catalysed by quinolinate synthase: nadA (J8380_02375).
3. Quinolinate => Nicotinate D-ribonucleotide. Nicotinate D-ribonucleotide + Diphosphate + CO2 <=> Quinolinate + 5-Phospho-alpha-D-ribose 1-diphosphate (R03348, EC 2.4.2.19). Catalysed by nicotinate-nucleotide pyrophosphorylase (carboxylating): J8380_00240.
4. Nicotinate D-ribonucleotide <=> Deamino-NAD+. ATP + Nicotinate D-ribonucleotide <=> Diphosphate + Deamino-NAD+ (R03005, EC 2.7.7.1, 2.7.7.18). Catalysed by nicotinate-nucleotide adenylyltransferase: nadD (J8380_13990); bifunctional NMN adenylyltransferase/nudix hydrolase: J8380_04530.
5. Deamino-NAD+ => NAD+. ATP + Deamino-NAD+ + L-Glutamine + H2O <=> AMP + Diphosphate + NAD+ + L-Glutamate (R00257, EC 6.3.5.1). Catalysed by NAD+ synthase (glutamine-hydrolysing): J8380_02075.

Further reactions
  Succinate semialdehyde => Succinate. Succinate semialdehyde + NAD+ + H2O <=> Succinate + NADH + H+ (R00713, EC 1.2.1.16). Catalysed by succinate-semialdehyde dehydrogenase / glutarate-semialdehyde dehydrogenase: J8380_09395.
  Succinate semialdehyde => Succinate. Succinate semialdehyde + NADP+ + H2O <=> Succinate + NADPH + H+ (R00714, EC 1.2.1.16, 1.2.1.79). Catalysed by succinate-semialdehyde dehydrogenase / glutarate-semialdehyde dehydrogenase: J8380_09395.
  Nicotinate D-ribonucleotide => Nicotinate D-ribonucleoside. Nicotinate D-ribonucleotide + H2O <=> Nicotinate D-ribonucleoside + Orthophosphate (R03346, EC 3.1.3.5). Catalysed by 5'-nucleotidase: J8380_15700; 5'/3'-nucleotidase: surE (J8380_15625).
  Deamino-NAD+ => Nicotinate D-ribonucleotide. Deamino-NAD+ + H2O <=> AMP + Nicotinate D-ribonucleotide (R03004, EC 3.6.1.9). Catalysed by nucleoside triphosphate diphosphatase: mazG (J8380_02415).
  NAD+ => Nicotinamide D-ribonucleotide. NAD+ + H2O <=> AMP + Nicotinamide D-ribonucleotide (R00103, EC 3.6.1.9). Catalysed by nucleoside triphosphate diphosphatase: mazG.
  Nicotinamide D-ribonucleotide <=> NAD+. ATP + Nicotinamide D-ribonucleotide <=> Diphosphate + NAD+ (R00137, EC 2.7.7.1, 2.7.7.18). Catalysed by nicotinate-nucleotide adenylyltransferase: nadD; bifunctional NMN adenylyltransferase/nudix hydrolase: J8380_04530.
  NAD+ => NADP+. ATP + NAD+ <=> ADP + NADP+ (R00104, EC 2.7.1.23). Catalysed by NAD+ kinase: J8380_17095.
  NAD+ => Nicotinamide. NAD+ + Histone N6-acetyl-L-lysine + H2O <=> Nicotinamide + Histone-L-lysine + O-Acetyl-ADP-ribose + H+ (R10633, EC 2.3.1.286). Catalysed by NAD-dependent protein deacetylase/lipoamidase: cobB (J8380_06340).
  NAD+ => Nicotinamide. NAD+ + Protein N6-acetyl-L-lysine + H2O <=> Nicotinamide + Protein lysine + O-Acetyl-ADP-ribose + H+ (R10634, EC 2.3.1.286). Catalysed by NAD-dependent protein deacetylase/lipoamidase: cobB.
  NAD+ <=> NADP+. NADPH + NAD+ + H+ <=> NADP+ + NADH + H+ (R13176, EC 7.1.1.1). Catalysed by proton-translocating NAD(P)+ transhydrogenase subunit alpha: J8380_02400, J8380_02405; proton-translocating NAD(P)+ transhydrogenase subunit beta: J8380_02395.
  Nicotinamide D-ribonucleotide <=> Nicotinamide. Nicotinamide D-ribonucleotide + Diphosphate <=> Nicotinamide + 5-Phospho-alpha-D-ribose 1-diphosphate (R01271, EC 2.4.2.12). Catalysed by nicotinamide phosphoribosyltransferase: J8380_04525.
  Nicotinamide D-ribonucleotide => Nicotinate D-ribonucleotide. Nicotinamide D-ribonucleotide + H2O <=> Nicotinate D-ribonucleotide + Ammonia (R02322, EC 3.5.1.42). Catalysed by nicotinamide-nucleotide amidase: J8380_16970.
  Nicotinamide D-ribonucleotide => Nicotinamide-beta-riboside. Nicotinamide D-ribonucleotide + H2O <=> Nicotinamide-beta-riboside + Orthophosphate (R02323, EC 3.1.3.5). Catalysed by 5'-nucleotidase: J8380_15700; 5'/3'-nucleotidase: surE.

Modules complete in this genome
  NAD biosynthesis, aspartate => quinolinate => NAD (M00115)
